Lipoprotein biosynthesis (signal peptide cleavage) in Flavobacterium franklandianum

Class: Protein modification. Proteins placed by automatic annotation (unreviewed entries).

Other members. Genes: lspA (FNW17_01580, A0A553CTW3)
